# Map3k10
Organism: Mus musculus (translated from human by orthology)
Modification: phosphorylation
Evidence: text mining, prediction, high-throughput screens or automatic expansion of pathway diagrams; not curated as such by hand; the effect may be indirect
Protein name: Mitogen-activated protein kinase kinase kinase 10

Proteins and sites reported downstream:
- Map2k3: Ser218 [NCI-PID; PMID 9639556]; Thr222 [NCI-PID; PMID 9639556]
- Map2k6: Ser207 [NCI-PID; PMID 9639556]; Thr211 [NCI-PID; PMID 9639556]